# DNA damage response > nucleotide excision repair (NER) > multi-functional TFIIh complex > core module > subunit XPD

Organism: Carpinus fangiana
Source: MapMan bin assignment (PLAZA 5.0)

Genes assigned to this bin (1):
- Cfa006132

Identifier: 14.6.3.2.1
Parent bin: DNA damage response > nucleotide excision repair (NER) > multi-functional TFIIh complex > core module
